A KEGG organism pathway
Organism: Clostridium gasigenes (Prokaryotes > Bacteria > Clostridia > Clostridium)
Derived from the reference map by orthology, which does not show that the pathway is active here.

## Genes
  J1C67_15745: MBOAT family protein [K19294]
  cysE (J1C67_10450): serine O-acetyltransferase [K00640; EC 2.3.1.30]

This pathway is Exopolysaccharide biosynthesis - Clostridium gasigenes.
KEGG pathway cgas00543
Class: Metabolism > Glycan biosynthesis and metabolism
